Roseitalea-porphyridii (paromita98/RECONSTRUCTION-OF-GENOME-SCALE-METABOLIC-MODEL): gondoate biosynthesis (anaerobic)
Organism: Roseitalea porphyridii
57 reactions and 11 genes.

- H+ + NADH + (2E)-Dodecenoyl-[acp] → NAD + Dodecanoyl-ACP in the cytosol. Dodecanoyl-[acyl-carrier protein]:malonyl-CoA C-acyltransferase(decarboxylating, oxoacyl- and enoyl-reducing) (EC 1.3.1.9), encoded by NZ_CP036532_1_441983_443503 or NZ_CP036532_1_682438_681659 or NZ_CP036532_1_918124_916592 or NZ_CP036532_1_989057_988296.
- H+ + Dodecanoyl-ACP + Malonyl-acyl-carrierprotein- → CO2 + 3-oxotetradecanoyl-acp + ACP in the cytosol. dodecanoyl-[acyl-carrier-protein]:malonyl-[acyl-carrier-protein] C-acyltransferase (decarboxylating) (EC 2.3.1.179, 2.3.1.41), encoded by NZ_CP036532_1_1339208_1340461 or NZ_CP036532_1_139637_140842 or NZ_CP036532_1_1434014_1434982 or NZ_CP036532_1_2526525_2527781 or NZ_CP036532_1_441983_443503 or NZ_CP036532_1_683691_682477 or NZ_CP036532_1_918124_916592.
- NADP + HMA ⇌ H+ + NADPH + 3-oxotetradecanoyl-acp in the cytosol. (3R)-3-Hydroxytetradecanoyl-[acyl-carrier-protein]:NADP+ oxidoreductase (EC 1.1.1.100), encoded by NZ_CP036532_1_1338063_1338797 or NZ_CP036532_1_441983_443503 or NZ_CP036532_1_918124_916592.
- (R)-3-Hydroxybutanoyl-[acyl-carrier protein] → H2O + But-2-enoyl-[acyl-carrier protein] in the cytosol. (3R)-3-Hydroxybutanoyl-[acyl-carrier-protein] hydro-lyase (EC 4.2.1.59, 4.2.1.58, 4.2.1.60, 4.2.1.61), encoded by NZ_CP036532_1_684224_683724.
- H+ + NADH + But-2-enoyl-[acyl-carrier protein] → NAD + Butyryl-ACP in the cytosol. Butyryl-[acyl-carrier protein]:malonyl-CoA C-acyltransferase(decarboxylating, oxoacyl- and enoyl-reducing) (EC 1.3.1.9), encoded by NZ_CP036532_1_441983_443503 or NZ_CP036532_1_682438_681659 or NZ_CP036532_1_918124_916592 or NZ_CP036532_1_989057_988296.
- H+ + Butyryl-ACP + Malonyl-acyl-carrierprotein- → CO2 + 3-Oxohexanoyl-[acp] + ACP in the cytosol. butyryl-[acyl-carrier protein]:malonyl-[acyl-carrier-protein] C-acyltransferase (decarboxylating) (EC 2.3.1.179, 2.3.1.41), encoded by NZ_CP036532_1_1339208_1340461 or NZ_CP036532_1_139637_140842 or NZ_CP036532_1_1434014_1434982 or NZ_CP036532_1_2526525_2527781 or NZ_CP036532_1_441983_443503 or NZ_CP036532_1_683691_682477 or NZ_CP036532_1_918124_916592.
- NADP + D-3-Hydroxyhexanoyl-[acp] ⇌ H+ + NADPH + 3-Oxohexanoyl-[acp] in the cytosol. (3R)-3-Hydroxyhexanoyl-[acyl-carrier-protein]:NADP+ oxidoreductase (EC 1.1.1.100), encoded by NZ_CP036532_1_1338063_1338797 or NZ_CP036532_1_441983_443503 or NZ_CP036532_1_918124_916592.
- (R)-3-Hydroxyacyl-[acyl-carrier protein] ⇌ H2O + But-2-enoyl-[acyl-carrier protein] in the cytosol. 3-hydroxyacyl-[acyl-carrier-protein] dehydratase (n-C4:0) (EC 4.2.1.59, 4.2.1.58, 4.2.1.60, 4.2.1.61), encoded by NZ_CP036532_1_684224_683724.
- D-3-Hydroxyhexanoyl-[acp] ⇌ H2O + (2E)-Hexenoyl-[acp] in the cytosol. (3R)-3-Hydroxybutanoyl-[acyl-carrier-protein] hydro-lyase (EC 4.2.1.59, 4.2.1.58, 4.2.1.60, 4.2.1.61), encoded by NZ_CP036532_1_441983_443503 or NZ_CP036532_1_684224_683724 or NZ_CP036532_1_918124_916592.
- H+ + NADH + (2E)-Hexenoyl-[acp] → NAD + Hexanoyl-ACP in the cytosol. Hexanoyl-[acyl-carrier protein]:malonyl-CoA C-acyltransferase(decarboxylating, oxoacyl- and enoyl-reducing) (EC 1.3.1.9), encoded by NZ_CP036532_1_441983_443503 or NZ_CP036532_1_682438_681659 or NZ_CP036532_1_918124_916592 or NZ_CP036532_1_989057_988296.
- H+ + Hexanoyl-ACP + Malonyl-acyl-carrierprotein- → CO2 + 3-oxooctanoyl-acp + ACP in the cytosol. hexanoyl-[acyl-carrier protein]:malonyl-[acyl-carrier-protein] C-acyltransferase (decarboxylating) (EC 2.3.1.179, 2.3.1.41), encoded by NZ_CP036532_1_1339208_1340461 or NZ_CP036532_1_139637_140842 or NZ_CP036532_1_1434014_1434982 or NZ_CP036532_1_2526525_2527781 or NZ_CP036532_1_441983_443503 or NZ_CP036532_1_683691_682477 or NZ_CP036532_1_918124_916592.
- NADP + (R)-3-Hydroxyoctanoyl-[acyl-carrier protein] ⇌ H+ + NADPH + 3-oxooctanoyl-acp in the cytosol. (3R)-3-Hydroxyoctanoyl-[acyl-carrier-protein]:NADP+ oxidoreductase (EC 1.1.1.100), encoded by NZ_CP036532_1_1338063_1338797 or NZ_CP036532_1_441983_443503 or NZ_CP036532_1_918124_916592.
- R-3-hydroxypalmitoyl-acyl-carrierprotein- ⇌ H2O + (2E)-Hexadecenoyl-[acp] in the cytosol. (3R)-3-Hydroxypalmitoyl-[acyl-carrier-protein] hydro-lyase (EC 4.2.1.59, 4.2.1.58, 4.2.1.60, 4.2.1.61), encoded by NZ_CP036532_1_441983_443503 or NZ_CP036532_1_684224_683724 or NZ_CP036532_1_918124_916592.
- H+ + NADH + (2E)-Hexadecenoyl-[acp] → NAD + hexadecanoyl-acp in the cytosol. Hexadecanoyl-[acyl-carrier protein]:malonyl-CoA C-acyltransferase(decarboxylating, oxoacyl- and enoyl-reducing) (EC 1.3.1.9), encoded by NZ_CP036532_1_441983_443503 or NZ_CP036532_1_682438_681659 or NZ_CP036532_1_918124_916592 or NZ_CP036532_1_989057_988296.
- H+ + NADH + (2E)-Hexadecenoyl-[acp] → NAD + Palmitoyl-ACP in the cytosol. trans hexadecenoyl-[acp] reductase (EC 1.3.1.9), encoded by NZ_CP036532_1_682438_681659 or NZ_CP036532_1_989057_988296.
- H+ + Malonyl-acyl-carrierprotein- + Palmitoyl-ACP → CO2 + ACP + 3-Oxooctadecanoyl-[acyl-carrier protein] in the cytosol. 3-oxoacyl-[acyl-carrier-protein] synthase (n-C18:0) (EC 2.3.1.179, 2.3.1.41), encoded by NZ_CP036532_1_1339208_1340461 or NZ_CP036532_1_139637_140842 or NZ_CP036532_1_2526525_2527781 or NZ_CP036532_1_683691_682477.
- H+ + NADPH + 3-Oxooctadecanoyl-[acyl-carrier protein] ⇌ NADP + R-3-Hydroxyoctadecanoyl-acyl-carrierprotein- in the cytosol. 3-oxoacyl-[acyl-carrier-protein] reductase (n-C18:0) (EC 1.1.1.100), encoded by NZ_CP036532_1_1338063_1338797.
- R-3-Hydroxyoctadecanoyl-acyl-carrierprotein- → H2O + trans-octadec-2-enoyl-[acyl-carrier protein] in the cytosol. 3-hydroxyacyl-[acyl-carrier-protein] dehydratase (n-C18:0) (EC 4.2.1.59, 4.2.1.58, 4.2.1.60, 4.2.1.61), encoded by NZ_CP036532_1_684224_683724.
- (R)-3-Hydroxyoctanoyl-[acyl-carrier protein] → H2O + (2E)-Octenoyl-[acp] in the cytosol. (3R)-3-Hydroxybutanoyl-[acyl-carrier-protein] hydro-lyase (EC 4.2.1.59, 4.2.1.58, 4.2.1.60, 4.2.1.61), encoded by NZ_CP036532_1_441983_443503 or NZ_CP036532_1_684224_683724 or NZ_CP036532_1_918124_916592.
- H+ + NADH + (2E)-Octenoyl-[acp] → NAD + Octanoyl-ACP in the cytosol. Octanoyl-[acyl-carrier protein]:malonyl-CoA C-acyltransferase(decarboxylating, oxoacyl- and enoyl-reducing) (EC 1.3.1.9), encoded by NZ_CP036532_1_441983_443503 or NZ_CP036532_1_682438_681659 or NZ_CP036532_1_918124_916592 or NZ_CP036532_1_989057_988296.
- H+ + Octanoyl-ACP + Malonyl-acyl-carrierprotein- → CO2 + 3-oxodecanoyl-acp + ACP in the cytosol. Octanoyl-[acyl-carrier protein]:malonyl-[acyl-carrier-protein] C-acyltransferase (decarboxylating) (EC 2.3.1.179, 2.3.1.41), encoded by NZ_CP036532_1_1339208_1340461 or NZ_CP036532_1_139637_140842 or NZ_CP036532_1_1434014_1434982 or NZ_CP036532_1_2526525_2527781 or NZ_CP036532_1_441983_443503 or NZ_CP036532_1_683691_682477 or NZ_CP036532_1_918124_916592.
- H+ + NADPH + 3-oxodecanoyl-acp → NADP + (R)-3-Hydroxydecanoyl-[acyl-carrier protein] in the cytosol. (3R)-3-Hydroxydecanoyl-[acyl-carrier-protein]:NADP+ oxidoreductase (EC 1.1.1.100), encoded by NZ_CP036532_1_1338063_1338797 or NZ_CP036532_1_441983_443503 or NZ_CP036532_1_918124_916592.
- (R)-3-Hydroxydecanoyl-[acyl-carrier protein] ⇌ H2O + (2E)-Decenoyl-[acp] in the cytosol. (3R)-3-Hydroxybutanoyl-[acyl-carrier-protein] hydro-lyase (EC 4.2.1.59, 4.2.1.58, 4.2.1.60, 4.2.1.61), encoded by NZ_CP036532_1_441983_443503 or NZ_CP036532_1_684224_683724 or NZ_CP036532_1_918124_916592.
- H+ + NADH + (2E)-Decenoyl-[acp] → NAD + Decanoyl-ACP in the cytosol. Decanoyl-[acyl-carrier protein]:malonyl-CoA C-acyltransferase(decarboxylating, oxoacyl- and enoyl-reducing) (EC 1.3.1.9), encoded by NZ_CP036532_1_441983_443503 or NZ_CP036532_1_682438_681659 or NZ_CP036532_1_918124_916592 or NZ_CP036532_1_989057_988296.
- H+ + Decanoyl-ACP + Malonyl-acyl-carrierprotein- → CO2 + 3-oxododecanoyl-acp + ACP in the cytosol. Decanoyl-[acyl-carrier protein]:malonyl-[acyl-carrier-protein] C-acyltransferase (decarboxylating) (EC 2.3.1.179, 2.3.1.41), encoded by NZ_CP036532_1_1339208_1340461 or NZ_CP036532_1_139637_140842 or NZ_CP036532_1_1434014_1434982 or NZ_CP036532_1_2526525_2527781 or NZ_CP036532_1_441983_443503 or NZ_CP036532_1_683691_682477 or NZ_CP036532_1_918124_916592.
- NADP + D-3-Hydroxydodecanoyl-[acp] ⇌ H+ + NADPH + 3-oxododecanoyl-acp in the cytosol. (3R)-3-Hydroxydodecanoyl-[acyl-carrier-protein]:NADP+ oxidoreductase (EC 1.1.1.100), encoded by NZ_CP036532_1_1338063_1338797 or NZ_CP036532_1_441983_443503 or NZ_CP036532_1_918124_916592.
- HMA ⇌ H2O + (2E)-Tetradecenoyl-[acp] in the cytosol. (3R)-3-Hydroxypalmitoyl-[acyl-carrier-protein] hydro-lyase (EC 4.2.1.59, 4.2.1.58, 4.2.1.60, 4.2.1.61), encoded by NZ_CP036532_1_441983_443503 or NZ_CP036532_1_684224_683724 or NZ_CP036532_1_918124_916592.
- H+ + NADH + (2E)-Tetradecenoyl-[acp] → NAD + Myristoyl-ACP in the cytosol. Tetradecanoyl-[acyl-carrier protein]:malonyl-CoA C-acyltransferase(decarboxylating, oxoacyl- and enoyl-reducing) (EC 1.3.1.9), encoded by NZ_CP036532_1_441983_443503 or NZ_CP036532_1_682438_681659 or NZ_CP036532_1_918124_916592 or NZ_CP036532_1_989057_988296.
- H+ + Myristoyl-ACP + Malonyl-acyl-carrierprotein- → CO2 + 3-oxohexadecanoyl-acp + ACP in the cytosol. Tetradecanoyl-[acyl-carrier protein]:malonyl-[acyl-carrier-protein] C-acyltransferase (decarboxylating) (EC 2.3.1.179, 2.3.1.41), encoded by NZ_CP036532_1_1339208_1340461 or NZ_CP036532_1_139637_140842 or NZ_CP036532_1_1434014_1434982 or NZ_CP036532_1_2526525_2527781 or NZ_CP036532_1_441983_443503 or NZ_CP036532_1_683691_682477 or NZ_CP036532_1_918124_916592.
- NADP + R-3-hydroxypalmitoyl-acyl-carrierprotein- ⇌ H+ + NADPH + 3-oxohexadecanoyl-acp in the cytosol. (3R)-3-Hydroxypalmitoyl-[acyl-carrier-protein]:NADP+ oxidoreductase (EC 1.1.1.100), encoded by NZ_CP036532_1_1338063_1338797 or NZ_CP036532_1_441983_443503 or NZ_CP036532_1_918124_916592.
- NADP + (R)-3-Hydroxybutanoyl-[acyl-carrier protein] ⇌ H+ + NADPH + Acetoacetyl-ACP in the cytosol. (3R)-3-Hydroxybutanoyl-[acyl-carrier protein]:NADP+ oxidoreductase (EC 1.1.1.100), encoded by NZ_CP036532_1_1338063_1338797 or NZ_CP036532_1_441983_443503 or NZ_CP036532_1_918124_916592.
- H+ + NADH + trans-2,3-Dehydroacyl-[acyl-carrier protein] → NAD + Acyl-[acyl-carrier protein] in the cytosol. acyl-[acyl-carrier-protein]:NAD+ oxidoreductase (EC 1.3.1.9), encoded by NZ_CP036532_1_682438_681659 or NZ_CP036532_1_989057_988296.
- R-3-hydroxypalmitoyl-acyl-carrierprotein- ⇌ H2O + 2-Hexadecenoyl-[acyl-carrier protein] in the cytosol. (3R)-3-Hydroxypalmitoyl-[acyl-carrier protein] hydro-lyase (EC 4.2.1.59, 4.2.1.58, 4.2.1.60, 4.2.1.61), encoded by NZ_CP036532_1_684224_683724.
- H+ + NADH + (2E)-Octadecenoyl-[acp] → NAD + Stearoyl-[acyl-carrier protein] in the cytosol. rxn07579 (EC 1.3.1.9), encoded by NZ_CP036532_1_682438_681659 or NZ_CP036532_1_989057_988296.
- H+ + Malonyl-acyl-carrierprotein- + cis-dec-3-enoyl-[acyl-carrier protein] → CO2 + ACP + 3-oxo-cis-dodec-5-enoyl-[acyl-carrier protein] in the cytosol. 3-oxoacyl-[acyl-carrier-protein] synthase (n-C12:1) (EC 2.3.1.179, 2.3.1.41), encoded by NZ_CP036532_1_1339208_1340461 or NZ_CP036532_1_139637_140842 or NZ_CP036532_1_2526525_2527781 or NZ_CP036532_1_683691_682477.
- H+ + NADPH + 3-oxo-cis-dodec-5-enoyl-[acyl-carrier protein] ⇌ NADP + (R)-3-hydroxy-cis-dodec-5-enoyl-[acyl-carrier protein] in the cytosol. 3-oxoacyl-[acyl-carrier-protein] reductase (n-C12:1) (EC 1.1.1.100), encoded by NZ_CP036532_1_1338063_1338797.
- (R)-3-hydroxy-cis-dodec-5-enoyl-[acyl-carrier protein] → H2O + trans-3-cis-5-dodecenoyl-[acyl-carrier protein] in the cytosol. 3-hydroxyacyl-[acyl-carrier-protein] dehydratase (n-C12:1) (EC 4.2.1.59, 4.2.1.58, 4.2.1.60, 4.2.1.61), encoded by NZ_CP036532_1_684224_683724.
- H+ + NADH + trans-3-cis-5-dodecenoyl-[acyl-carrier protein] ⇌ NAD + cis-dodec-5-enoyl-[acyl-carrier protein] in the cytosol. enoyl-[acyl-carrier-protein] reductase (NADH) (n-C12:1) (EC 1.3.1.9), encoded by NZ_CP036532_1_682438_681659 or NZ_CP036532_1_989057_988296.
- H+ + Malonyl-acyl-carrierprotein- + cis-dodec-5-enoyl-[acyl-carrier protein] → CO2 + ACP + 3-oxo-cis-myristol-7-eoyl-[acyl-carrier protein] in the cytosol. 3-oxoacyl-[acyl-carrier-protein] synthase (n-C14:1) (EC 2.3.1.179, 2.3.1.41), encoded by NZ_CP036532_1_1339208_1340461 or NZ_CP036532_1_139637_140842 or NZ_CP036532_1_2526525_2527781 or NZ_CP036532_1_683691_682477.
- H+ + NADPH + 3-oxo-cis-myristol-7-eoyl-[acyl-carrier protein] ⇌ NADP + (R)-3-hydroxy-cis-myristol-7-eoyl-[acyl-carrier protein] in the cytosol. 3-oxoacyl-[acyl-carrier-protein] reductase (n-C14:1) (EC 1.1.1.100), encoded by NZ_CP036532_1_1338063_1338797.
- (R)-3-hydroxy-cis-myristol-7-eoyl-[acyl-carrier protein] → H2O + trans-3-cis-7-myristoleoyl-[acyl-carrier protein] in the cytosol. 3-hydroxyacyl-[acyl-carrier-protein] dehydratase (n-C14:1) (EC 4.2.1.59, 4.2.1.58, 4.2.1.60, 4.2.1.61), encoded by NZ_CP036532_1_684224_683724.
- H+ + NADH + trans-3-cis-7-myristoleoyl-[acyl-carrier protein] ⇌ NAD + Tetradecenoyl-ACP in the cytosol. enoyl-[acyl-carrier-protein] reductase (NADH) (n-C14:1) (EC 1.3.1.9), encoded by NZ_CP036532_1_682438_681659 or NZ_CP036532_1_989057_988296.
- H+ + Malonyl-acyl-carrierprotein- + Tetradecenoyl-ACP → CO2 + ACP + 3-oxo-cis-palm-9-eoyl-[acyl-carrier protein] in the cytosol. 3-oxoacyl-[acyl-carrier-protein] synthase (n-C16:1) (EC 2.3.1.179, 2.3.1.41), encoded by NZ_CP036532_1_1339208_1340461 or NZ_CP036532_1_139637_140842 or NZ_CP036532_1_2526525_2527781 or NZ_CP036532_1_683691_682477.
- H+ + NADPH + 3-oxo-cis-palm-9-eoyl-[acyl-carrier protein] ⇌ NADP + (R)-3-hydroxy-cis-palm-9-eoyl-[acyl-carrier protein] in the cytosol. 3-oxoacyl-[acyl-carrier-protein] reductase (n-C16:1) (EC 1.1.1.100), encoded by NZ_CP036532_1_1338063_1338797.
- (R)-3-hydroxy-cis-palm-9-eoyl-[acyl-carrier protein] → H2O + trans-3-cis-9-palmitoleoyl-[acyl-carrier protein] in the cytosol. 3-hydroxyacyl-[acyl-carrier-protein] dehydratase (n-C16:1) (EC 4.2.1.59, 4.2.1.58, 4.2.1.60, 4.2.1.61), encoded by NZ_CP036532_1_684224_683724.
- H+ + NADH + trans-3-cis-9-palmitoleoyl-[acyl-carrier protein] ⇌ NAD + Hexadecenoyl-ACP in the cytosol. enoyl-[acyl-carrier-protein] reductase (NADH) (n-C16:1) (EC 1.3.1.9), encoded by NZ_CP036532_1_682438_681659 or NZ_CP036532_1_989057_988296.
- H+ + Malonyl-acyl-carrierprotein- + Hexadecenoyl-ACP → CO2 + ACP + 3-oxo-cis-vacc-11-enoyl-[acyl-carrier protein] in the cytosol. 3-oxoacyl-[acyl-carrier-protein] synthase (n-C18:1) (EC 2.3.1.179, 2.3.1.41), encoded by NZ_CP036532_1_1339208_1340461 or NZ_CP036532_1_139637_140842 or NZ_CP036532_1_2526525_2527781 or NZ_CP036532_1_683691_682477.
- H+ + NADPH + 3-oxo-cis-vacc-11-enoyl-[acyl-carrier protein] ⇌ NADP + (R)-3-hydroxy-cis-vacc-11-enoyl-[acyl-carrier protein] in the cytosol. 3-oxoacyl-[acyl-carrier-protein] reductase (n-C18:1) (EC 1.1.1.100), encoded by NZ_CP036532_1_1338063_1338797.
- (R)-3-hydroxy-cis-vacc-11-enoyl-[acyl-carrier protein] → H2O + trans-3-cis-11-vacceoyl-[acyl-carrier protein] in the cytosol. 3-hydroxyacyl-[acyl-carrier-protein] dehydratase (n-C18:1) (EC 4.2.1.59, 4.2.1.58, 4.2.1.60, 4.2.1.61), encoded by NZ_CP036532_1_684224_683724.
- H+ + NADH + trans-3-cis-11-vacceoyl-[acyl-carrier protein] ⇌ NAD + Octadecenoyl-ACP in the cytosol. enoyl-[acyl-carrier-protein] reductase (NADH) (n-C18:1) (EC 1.3.1.9), encoded by NZ_CP036532_1_682438_681659 or NZ_CP036532_1_989057_988296.
- 12 H+ + 8 NADPH + 4 Malonyl-acyl-carrierprotein- + Iso-C6:0 ACP → 4 H2O + 4 CO2 + 8 NADP + 4 ACP + Iso-C14:0 ACP in the cytosol. b-ketoacyl synthetase (Iso-C14:0) (EC 2.3.1.179, 2.3.1.41), encoded by NZ_CP036532_1_1339208_1340461 or NZ_CP036532_1_139637_140842 or NZ_CP036532_1_2526525_2527781 or NZ_CP036532_1_683691_682477.
- 12 H+ + 8 NADPH + 4 Malonyl-acyl-carrierprotein- + Iso-C7:0 ACP → 4 H2O + 4 CO2 + 8 NADP + 4 ACP + iso-C15:0 ACP in the cytosol. b-ketoacyl synthetase (Iso-C15:0) (EC 2.3.1.179, 2.3.1.41), encoded by NZ_CP036532_1_1339208_1340461 or NZ_CP036532_1_139637_140842 or NZ_CP036532_1_2526525_2527781 or NZ_CP036532_1_683691_682477.
- 15 H+ + 10 NADPH + 5 Malonyl-acyl-carrierprotein- + Fatty Acid (n-C5:0 ACP) → 5 H2O + 5 CO2 + 10 NADP + 5 ACP + pentadecanoyl-ACP (n-C15:0ACP) in the cytosol. b-ketoacyl synthetase (C15:0) (EC 2.3.1.179, 2.3.1.41), encoded by NZ_CP036532_1_1339208_1340461 or NZ_CP036532_1_139637_140842 or NZ_CP036532_1_2526525_2527781 or NZ_CP036532_1_683691_682477.
- 15 H+ + 10 NADPH + 5 Malonyl-acyl-carrierprotein- + Iso-C6:0 ACP → 5 H2O + 5 CO2 + 10 NADP + 5 ACP + Iso-C16:0 ACP in the cytosol. b-ketoacyl synthetase (Iso-C16:0) (EC 2.3.1.179, 2.3.1.41), encoded by NZ_CP036532_1_1339208_1340461 or NZ_CP036532_1_139637_140842 or NZ_CP036532_1_2526525_2527781 or NZ_CP036532_1_683691_682477.
- 18 H+ + 12 NADPH + 6 Malonyl-acyl-carrierprotein- + Fatty Acid (n-C5:0 ACP) → 6 H2O + 6 CO2 + 12 NADP + 6 ACP + heptadecanoyl-ACP (n-C17:0ACP) in the cytosol. b-ketoacyl synthetase (C17:0) (EC 2.3.1.179, 2.3.1.41), encoded by NZ_CP036532_1_1339208_1340461 or NZ_CP036532_1_139637_140842 or NZ_CP036532_1_2526525_2527781 or NZ_CP036532_1_683691_682477.
- H+ + Malonyl-acyl-carrierprotein- → CO2 + Acetyl-ACP in the cytosol. MALONYL-ACPDECARBOX-RXN (EC 2.3.1.179, 2.3.1.41), encoded by NZ_CP036532_1_1339208_1340461 or NZ_CP036532_1_139637_140842 or NZ_CP036532_1_2526525_2527781 or NZ_CP036532_1_683691_682477.
- H+ + Malonyl-acyl-carrierprotein- + Acetyl-ACP → CO2 + Acetoacetyl-ACP + ACP in the cytosol. Acyl-[acyl-carrier-protein]:malonyl-[acyl-carrier-protein] C-acyltransferase (decarboxylating) (EC 2.3.1.179, 2.3.1.41), encoded by NZ_CP036532_1_1339208_1340461 or NZ_CP036532_1_139637_140842 or NZ_CP036532_1_1434014_1434982 or NZ_CP036532_1_2526525_2527781 or NZ_CP036532_1_441983_443503 or NZ_CP036532_1_683691_682477 or NZ_CP036532_1_918124_916592.

Genes: NZ_CP036532_1_441983_443503, NZ_CP036532_1_682438_681659, NZ_CP036532_1_918124_916592, NZ_CP036532_1_989057_988296, NZ_CP036532_1_684224_683724, NZ_CP036532_1_1338063_1338797, NZ_CP036532_1_1339208_1340461, NZ_CP036532_1_139637_140842, NZ_CP036532_1_1434014_1434982, NZ_CP036532_1_2526525_2527781, NZ_CP036532_1_683691_682477